Organism: Prunus persica
Source: PlantRegMap
Method: promoter scan with the factor's binding motif, no further support

Genes with the motif in their promoter (656):
Prupe.5G108700, Prupe.8G118000, Prupe.2G185300, Prupe.2G222200, Prupe.6G141400, Prupe.2G135600, Prupe.5G001100, Prupe.6G184600, Prupe.2G182500, Prupe.1G328400, Prupe.1G193500, Prupe.1G390500, Prupe.4G264600, Prupe.7G053500, Prupe.1G559800, Prupe.2G323000, Prupe.2G265400, Prupe.6G102100, Prupe.6G300200, Prupe.4G053400, Prupe.1G270600, Prupe.3G026100, Prupe.6G017000, Prupe.1G136500, Prupe.2G267400,
Prupe.7G034400, Prupe.6G086300, Prupe.7G250000, Prupe.4G061800, Prupe.4G094100, Prupe.I001200, Prupe.3G257500, Prupe.1G224200, Prupe.7G197800, Prupe.6G300300, Prupe.6G027500, Prupe.6G228400, Prupe.5G168800, Prupe.6G139400, Prupe.2G325100, Prupe.6G027900, Prupe.3G265200, Prupe.6G072300, Prupe.8G069500, Prupe.7G219100, Prupe.6G007400, Prupe.5G140700, Prupe.5G116500, Prupe.1G031000, Prupe.6G156000,
Prupe.1G414900, Prupe.4G235600, Prupe.1G436800, Prupe.4G097400, Prupe.3G021200, Prupe.8G057900, Prupe.1G172400, Prupe.4G183700, Prupe.8G065900, Prupe.3G162800, Prupe.4G074800, Prupe.2G217200, Prupe.1G305000, Prupe.2G220700, Prupe.8G103800, Prupe.1G185400, Prupe.6G084000, Prupe.8G076000, Prupe.3G214600, Prupe.2G134100, Prupe.4G160900, Prupe.6G146400, Prupe.3G302800, Prupe.6G014000, Prupe.2G194300,
Prupe.8G246200, Prupe.5G115300, Prupe.6G183900, Prupe.3G117400, Prupe.6G263900, Prupe.4G276900, Prupe.2G152300, Prupe.6G324100, Prupe.2G168900, Prupe.2G321600, Prupe.7G078600, Prupe.3G258600, Prupe.1G375200, Prupe.7G194900, Prupe.1G458300, Prupe.2G264200, Prupe.4G171000, Prupe.1G023900, Prupe.2G228500, Prupe.1G408500, Prupe.7G158900, Prupe.3G053600, Prupe.6G052500, Prupe.4G167800, Prupe.1G262500,
Prupe.1G160000, Prupe.1G320800, Prupe.2G126400, Prupe.1G302800, Prupe.6G104700, Prupe.5G098700, Prupe.8G210800, Prupe.7G230900, Prupe.3G313000, Prupe.4G126900, Prupe.1G017400, Prupe.5G209700, Prupe.8G106200, Prupe.4G216200, Prupe.1G259700, Prupe.4G084700, Prupe.1G400100, Prupe.4G252000, Prupe.5G186100, Prupe.7G253700, Prupe.2G006700, Prupe.5G219000, Prupe.4G003500, Prupe.4G265900, Prupe.3G190300,
Prupe.6G325500, Prupe.8G064200, Prupe.1G234000, Prupe.5G097700, Prupe.7G259600, Prupe.4G261800, Prupe.1G483400, Prupe.1G082900, Prupe.2G323100, Prupe.8G131500, Prupe.7G251300, Prupe.2G278500, Prupe.1G072400, Prupe.8G113800, Prupe.2G123400, Prupe.5G095300, Prupe.1G313400, Prupe.8G080300, Prupe.6G157600, Prupe.8G252900, Prupe.7G211900, Prupe.3G240900, Prupe.3G224300, Prupe.1G548400, Prupe.1G397000,
Prupe.1G423600, Prupe.8G028700, Prupe.1G473700, Prupe.6G240700, Prupe.4G034900, Prupe.7G086100, Prupe.8G233900, Prupe.1G072300, Prupe.2G276500, Prupe.8G140200, Prupe.4G240700, Prupe.6G098600, Prupe.5G082600, Prupe.2G177900, Prupe.3G065800, Prupe.2G224800, Prupe.5G019500, Prupe.3G140100, Prupe.2G315900, Prupe.6G063900, Prupe.1G021300, Prupe.4G269300, Prupe.5G169100, Prupe.8G096600, Prupe.8G270400,
Prupe.6G015200, Prupe.5G142700, Prupe.5G207900, Prupe.4G181600, Prupe.3G021300, Prupe.2G297400, Prupe.8G035200, Prupe.1G018600, Prupe.6G281300, Prupe.6G030600, Prupe.3G074900, Prupe.6G030500, Prupe.1G413100, Prupe.4G067900, Prupe.2G265300, Prupe.5G211200, Prupe.1G409300, Prupe.6G253100, Prupe.2G053200, Prupe.8G009500, Prupe.2G231500, Prupe.3G144800, Prupe.7G065100, Prupe.8G004800, Prupe.3G212700,
Prupe.3G033300, Prupe.1G460000, Prupe.2G036900, Prupe.2G115000, Prupe.7G032200, Prupe.1G486100, Prupe.6G207300, Prupe.1G395800, Prupe.5G169900, Prupe.2G271100, Prupe.2G235400, Prupe.8G139900, Prupe.5G111900, Prupe.3G174000, Prupe.3G154800, Prupe.2G217600, Prupe.2G322900, Prupe.7G131300, Prupe.3G185900, Prupe.2G074900, Prupe.5G050300, Prupe.2G281000, Prupe.8G195600, Prupe.5G012400, Prupe.6G303800,
Prupe.1G058300, Prupe.4G024400, Prupe.5G219200, Prupe.6G018900, Prupe.6G292000, Prupe.3G098100, Prupe.2G079600, Prupe.4G251300, Prupe.4G142000, Prupe.4G169600, Prupe.1G178500, Prupe.8G108700, Prupe.3G188600, Prupe.3G191000, Prupe.5G237500, Prupe.6G212600, Prupe.3G265300, Prupe.8G002200, Prupe.3G171600, Prupe.1G024900, Prupe.1G094100, Prupe.7G032700, Prupe.2G066800, Prupe.1G341700, Prupe.4G231800,
Prupe.6G305200, Prupe.5G136400, Prupe.3G117300, Prupe.1G326400, Prupe.3G296600, Prupe.2G213700, Prupe.6G198000, Prupe.3G111200, Prupe.1G525300, Prupe.1G146000, Prupe.3G292700, Prupe.5G082700, Prupe.5G020000, Prupe.3G190900, Prupe.2G091700, Prupe.2G120000, Prupe.1G078600, Prupe.3G276000, Prupe.3G205600, Prupe.1G220300, Prupe.4G174000, Prupe.2G023600, Prupe.4G226800, Prupe.4G251600, Prupe.7G096500,
Prupe.6G346300, Prupe.2G205000, Prupe.7G086200, Prupe.6G061300, Prupe.1G039300, Prupe.2G252100, Prupe.1G022200, Prupe.7G089100, Prupe.2G020800, Prupe.5G073100, Prupe.2G246700, Prupe.8G008900, Prupe.2G168700, Prupe.5G065300, Prupe.6G254800, Prupe.5G055700, Prupe.3G221000, Prupe.1G189400, Prupe.6G008500, Prupe.3G017400, Prupe.4G002100, Prupe.1G491300, Prupe.8G120500, Prupe.7G173200, Prupe.3G027000,
Prupe.6G116500, Prupe.8G139800, Prupe.1G186000, Prupe.5G230300, Prupe.7G268200, Prupe.2G277800, Prupe.7G120200, Prupe.3G065900, Prupe.3G097200, Prupe.3G163900, Prupe.1G433600, Prupe.1G326300, Prupe.5G189700, Prupe.5G177200, Prupe.7G175900, Prupe.4G252300, Prupe.5G018700, Prupe.7G136900, Prupe.5G079900, Prupe.8G119800, Prupe.7G045900, Prupe.4G027800, Prupe.6G175000, Prupe.8G016200, Prupe.2G183200,
Prupe.1G509500, Prupe.5G039300, Prupe.5G037900, Prupe.5G192600, Prupe.2G020900, Prupe.2G006800, Prupe.4G032000, Prupe.3G045600, Prupe.1G052800, Prupe.3G271400, Prupe.6G306100, Prupe.7G265100, Prupe.2G006100, Prupe.6G003200, Prupe.8G101700, Prupe.5G113700, Prupe.1G428700, Prupe.7G126800, Prupe.2G197100, Prupe.2G206400, Prupe.1G488400, Prupe.6G278600, Prupe.6G086100, Prupe.1G412800, Prupe.3G242200,
Prupe.5G032600, Prupe.4G209900, Prupe.1G311500, Prupe.8G264000, Prupe.2G047100, Prupe.4G235800, Prupe.1G403800, Prupe.1G352000, Prupe.7G106400, Prupe.3G002200, Prupe.8G064600, Prupe.6G008600, Prupe.2G152600, Prupe.6G249900, Prupe.2G127200, Prupe.6G139800, Prupe.1G550700, Prupe.5G218300, Prupe.5G172400, Prupe.1G004300, Prupe.6G307100, Prupe.5G085400, Prupe.2G131500, Prupe.4G262200, Prupe.7G223900,
Prupe.8G183300, Prupe.1G205200, Prupe.1G421600, Prupe.2G050200, Prupe.5G112700, Prupe.8G175800, Prupe.1G436500, Prupe.6G206300, Prupe.3G046800, Prupe.6G199300, Prupe.8G223600, Prupe.3G271300, Prupe.6G330900, Prupe.6G284400, Prupe.1G003500, Prupe.1G033800, Prupe.6G005800, Prupe.5G052700, Prupe.6G364800, Prupe.7G240600, Prupe.4G027900, Prupe.1G289700, Prupe.1G105400, Prupe.3G238300, Prupe.6G039800,
Prupe.8G195700, Prupe.6G275800, Prupe.7G223800, Prupe.1G016400, Prupe.3G064900, Prupe.7G195100, Prupe.7G253800, Prupe.5G003600, Prupe.8G089400, Prupe.8G040100, Prupe.4G157500, Prupe.5G035500, Prupe.1G287400, Prupe.7G106000, Prupe.1G153400, Prupe.8G004700, Prupe.4G065500, Prupe.4G144800, Prupe.5G186200, Prupe.5G149500, Prupe.1G455300, Prupe.6G095900, Prupe.1G235700, Prupe.6G147800, Prupe.2G256900,
Prupe.1G000200, Prupe.I002500, Prupe.1G424300, Prupe.2G298900, Prupe.7G167500, Prupe.6G081500, Prupe.3G164900, Prupe.2G217100, Prupe.4G162400, Prupe.1G162000, Prupe.4G283700, Prupe.4G038500, Prupe.1G105500, Prupe.6G085700, Prupe.7G088300, Prupe.3G168200, Prupe.8G081000, Prupe.6G222300, Prupe.8G106400, Prupe.7G191600, Prupe.2G013500, Prupe.2G243200, Prupe.1G348100, Prupe.6G360700, Prupe.1G408600,
Prupe.3G295500, Prupe.7G228300, Prupe.5G235600, Prupe.1G256800, Prupe.7G124400, Prupe.1G310300, Prupe.1G082800, Prupe.5G011700, Prupe.2G318400, Prupe.2G228400, Prupe.6G285500, Prupe.4G118300, Prupe.2G263400, Prupe.7G028700, Prupe.1G303700, Prupe.3G248800, Prupe.2G293000, Prupe.2G158300, Prupe.8G104400, Prupe.7G211800, Prupe.5G012000, Prupe.1G082200, Prupe.6G190900, Prupe.5G059400, Prupe.3G171100,
Prupe.2G006900, Prupe.1G009100, Prupe.1G396200, Prupe.1G378700, Prupe.5G109400, Prupe.4G038300, Prupe.8G014600, Prupe.2G011900, Prupe.5G030600, Prupe.2G006300, Prupe.6G194900, Prupe.5G056000, Prupe.3G168300, Prupe.5G117200, Prupe.6G027600, Prupe.2G296000, Prupe.1G182000, Prupe.6G272400, Prupe.7G123700, Prupe.4G038600, Prupe.6G335000, Prupe.4G288800, Prupe.3G183900, Prupe.7G090900, Prupe.6G326400,
Prupe.5G194100, Prupe.2G273700, Prupe.8G098800, Prupe.4G040300, Prupe.7G159400, Prupe.6G130900, Prupe.3G144300, Prupe.5G168600, Prupe.5G076000, Prupe.2G264400, Prupe.6G195100, Prupe.6G329500, Prupe.4G002000, Prupe.5G163100, Prupe.2G290800, Prupe.3G219700, Prupe.3G237000, Prupe.4G245800, Prupe.1G254200, Prupe.1G436000, Prupe.2G296300, Prupe.6G277800, Prupe.8G095300, Prupe.8G207600, Prupe.8G138800,
Prupe.6G346200, Prupe.7G041800, Prupe.4G109400, Prupe.3G222700, Prupe.7G194200, Prupe.3G144400, Prupe.4G078900, Prupe.5G051800, Prupe.2G152200, Prupe.1G539500, Prupe.7G180700, Prupe.4G160100, Prupe.1G126600, Prupe.4G093300, Prupe.2G231400, Prupe.6G045400, Prupe.1G031800, Prupe.2G233800, Prupe.2G210200, Prupe.1G205800, Prupe.1G423800, Prupe.4G024700, Prupe.7G219200, Prupe.2G035300, Prupe.8G224500,
Prupe.4G192900, Prupe.5G159300, Prupe.6G063800, Prupe.7G066400, Prupe.3G112900, Prupe.3G065700, Prupe.7G191700, Prupe.1G123300, Prupe.5G180700, Prupe.4G079300, Prupe.5G054600, Prupe.3G013100, Prupe.1G564600, Prupe.3G133800, Prupe.7G159000, Prupe.4G265000, Prupe.1G279600, Prupe.1G434400, Prupe.1G035000, Prupe.6G301600, Prupe.4G189500, Prupe.4G067000, Prupe.2G099300, Prupe.1G055900, Prupe.1G346900,
Prupe.6G307600, Prupe.7G195400, Prupe.6G036700, Prupe.8G046200, Prupe.3G015900, Prupe.7G043100, Prupe.6G276400, Prupe.1G018100, Prupe.7G259400, Prupe.8G102500, Prupe.1G049400, Prupe.4G155200, Prupe.2G279200, Prupe.7G080300, Prupe.5G064500, Prupe.1G404900, Prupe.3G259400, Prupe.2G273800, Prupe.7G148500, Prupe.4G276100, Prupe.8G109100, Prupe.6G277900, Prupe.3G106100, Prupe.1G559900, Prupe.2G165100,
Prupe.7G095400, Prupe.2G204800, Prupe.7G066000, Prupe.3G024900, Prupe.3G122200, Prupe.8G270800, Prupe.6G325600, Prupe.1G373900, Prupe.2G131600, Prupe.4G169500, Prupe.4G112900, Prupe.7G244700, Prupe.8G210600, Prupe.3G060000, Prupe.1G004400, Prupe.7G133200, Prupe.7G146200, Prupe.4G147200, Prupe.7G263700, Prupe.1G191900, Prupe.3G003300, Prupe.2G179300, Prupe.7G120500, Prupe.5G061200, Prupe.1G286900,
Prupe.1G409200, Prupe.1G255700, Prupe.1G475300, Prupe.8G255700, Prupe.1G133800, Prupe.7G152300, Prupe.6G214800, Prupe.3G150400, Prupe.3G256600, Prupe.2G274700, Prupe.8G243400, Prupe.1G336200, Prupe.7G027800, Prupe.5G177100, Prupe.1G550800, Prupe.7G059900, Prupe.4G288400, Prupe.4G167900, Prupe.2G284300, Prupe.4G042700, Prupe.1G428800, Prupe.4G069300, Prupe.3G160600, Prupe.1G448000, Prupe.3G153700,
Prupe.6G078400, Prupe.4G129700, Prupe.1G242700, Prupe.2G097700, Prupe.2G216300, Prupe.6G178800

Regulon: Prupe.5G040400 targets
